# Protein biosynthesis > ribosome biogenesis > rRNA biosynthesis > post-transcriptional rRNA modification > methylation > C/D small nucleolar ribonucleoprotein (snoRNP) rRNA methylation complex > snoRNP scaffold component Nop58

Organism: Daucus carota
Source: MapMan bin assignment (PLAZA 5.0)

Genes assigned to this bin (2):
- DCAR_007811
- DCAR_003150

Identifier: 17.1.1.2.1.5.3
Parent bin: Protein biosynthesis > ribosome biogenesis > rRNA biosynthesis > post-transcriptional rRNA modification > methylation > C/D small nucleolar ribonucleoprotein (snoRNP) rRNA methylation complex
